Pathway: Phenylalanine, tyrosine and tryptophan biosynthesis - Solea senegalensis (Senegalese sole)
KEGG pathway ssen00400
Organism: Solea senegalensis (Senegalese sole) (Eukaryotes > Animals > Fishes > other Teleostei)
Genes are placed on KEGG's reference pathway by orthology. The organism may not use every step.
Class: Metabolism > Amino acid metabolism

Reactions
Phenylpyruvate <=> L-Phenylalanine. L-Phenylalanine + 2-Oxoglutarate <=> Phenylpyruvate + L-Glutamate (R00694, EC 2.6.1.1, 2.6.1.5). Catalysed by tyrosine aminotransferase: tat (122775529); aspartate aminotransferase, cytoplasmic: 122771430, got1 (122781664); aspartate aminotransferase, mitochondrial: 122772839.
3-(4-Hydroxyphenyl)pyruvate <=> L-Tyrosine. L-Tyrosine + 2-Oxoglutarate <=> 3-(4-Hydroxyphenyl)pyruvate + L-Glutamate (R00734, EC 2.6.1.1, 2.6.1.5). Catalysed by tyrosine aminotransferase: tat; aspartate aminotransferase, cytoplasmic: 122771430, got1; aspartate aminotransferase, mitochondrial: 122772839.
L-Phenylalanine => Phenylpyruvate. L-Phenylalanine + H2O + Oxygen <=> Phenylpyruvate + Ammonia + Hydrogen peroxide (R00689, EC 1.4.3.2). Catalysed by L-amino-acid oxidase: 122766864, il4i1 (122773264).
L-Phenylalanine => L-Tyrosine. Tetrahydrobiopterin + L-Phenylalanine + Oxygen <=> Dihydrobiopterin + L-Tyrosine + H2O (R01795, EC 1.14.16.1). Catalysed by phenylalanine-4-hydroxylase: pah (122766056).
L-Tyrosine => 3-(4-Hydroxyphenyl)pyruvate. L-Tyrosine + H2O + Oxygen <=> 3-(4-Hydroxyphenyl)pyruvate + Ammonia + Hydrogen peroxide (R00729, EC 1.4.3.2). Catalysed by L-amino-acid oxidase: 122766864, il4i1.
